Menaquinone biosynthesis in Candidatus Paraburkholderia kirkii UZHbot1

Class: Quinol/quinone metabolism. Proteins placed by automatic annotation (unreviewed entries).

Sub-pathway: menaquinol from 1,4-dihydroxy-2-naphthoate
Step 2 of 2: demethylmenaquinone methyltransferase (EC 2.1.1.163); 2-methoxy-6-polyprenyl-1,4-benzoquinol methylase (EC 2.1.1.201). Genes: ubiE (BKIR_c53_5712, G4MEQ8)
  a 2-demethylmenaquinol + S-adenosyl-L-methionine = a menaquinol + S-adenosyl-L-homocysteine + H(+) [RHEA:42640]
  a 2-methoxy-6-(all-trans-polyprenyl)benzene-1,4-diol + S-adenosyl-L-methionine = a 5-methoxy-2-methyl-3-(all-trans-polyprenyl)benzene-1,4-diol + S-adenosyl-L-homocysteine + H(+) [RHEA:28286]
